# O-Antigen nucleotide sugar biosynthesis - Thermacetogenium phaeum
KEGG pathway tpz00541
Organism: Thermacetogenium phaeum (Prokaryotes > Bacteria > Clostridia > Thermacetogenium)
Genes are placed on KEGG's reference pathway by orthology. The organism may not use every step.
Class: Metabolism > Glycan biosynthesis and metabolism

Reactions:
  UDP-glucose => UDP-glucuronate. UDP-glucose + H2O + 2 NAD+ <=> UDP-glucuronate + 2 NADH + 2 H+ (R00286, EC 1.1.1.22). Catalysed by UDPglucose 6-dehydrogenase: tuaD (Tph_c02690).
  UDP-N-acetyl-alpha-D-glucosamine => UDP-N-acetyl-2-amino-2-deoxy-D-glucuronate. UDP-N-acetyl-alpha-D-glucosamine + 2 NAD+ + H2O <=> UDP-N-acetyl-2-amino-2-deoxy-D-glucuronate + 2 NADH + 2 H+ (R00421, EC 1.1.1.136). Catalysed by UDP-N-acetyl-D-glucosamine dehydrogenase: wecC (Tph_c08150).
  UDP-N-acetyl-alpha-D-glucosamine <=> UDP-N-acetyl-D-mannosamine (R00420, EC 5.1.3.14). Catalysed by UDP-N-acetylglucosamine 2-epimerase (non-hydrolysing): wecB (Tph_c27460).
  D-Mannose 1-phosphate <=> GDP-mannose. GTP + D-Mannose 1-phosphate <=> Diphosphate + GDP-mannose (R00885, EC 2.7.7.13). Catalysed by mannose-1-phosphate guanylyltransferase: manC1 (Tph_c29080).
  D-Glucose 1-phosphate <=> UDP-glucose. UTP + D-Glucose 1-phosphate <=> Diphosphate + UDP-glucose (R00289, EC 2.7.7.9). Catalysed by UTP--glucose-1-phosphate uridylyltransferase: gtaB (Tph_c05330).
  N-Acetyl-alpha-D-glucosamine 1-phosphate => UDP-N-acetyl-alpha-D-glucosamine. UTP + N-Acetyl-alpha-D-glucosamine 1-phosphate <=> Diphosphate + UDP-N-acetyl-alpha-D-glucosamine (R00416, EC 2.7.7.23). Catalysed by bifunctional UDP-N-acetylglucosamine pyrophosphorylase / glucosamine-1-phosphate N-acetyltransferase: glmU (Tph_c28340).

Other genes on the map:
  Tph_c03640: UDP-glucose 4-epimerase [K01784; EC 5.1.3.2]
  Tph_c02700: UDP-glucuronate 5'-epimerase [K08679; EC 5.1.3.6]
